Sec pathway in Candidatus Nanohalobium constans

Genome GCF_009617975.1 (Other_Archaea); 4 of 9 orthologous groups present.

- SecY, Preprotein translocase subunit SecY (COG0201): LC1Nh_RS05560 (WP_153550710.1, 461 aa)
- Srp, Signal recognition particle GTPase Srp/Ffh (COG0541): LC1Nh_RS03290 (WP_153550283.1, 429 aa)
- FtsY, Signal recognition particle GTPase FtsY (COG0552): LC1Nh_RS03320 (WP_153550289.1, 296 aa)
- Oxa1, Archaeal membrane insertase Oxa1/YidC (COG1422): LC1Nh_RS05555 (WP_153550709.1, 242 aa)
Not found in this genome: SecA (COG0653), SecB (COG1952), SecE (COG0690), SecG (COG1314), YidC (COG0706)
